Lipid metabolism > fatty acid biosynthesis > endoplasmic reticulum-localized fatty acid elongase (FAE) system > very long chain fatty acid elongation
Lolium perenne, MapMan bin assignment (PLAZA 5.0)

Identifier: 5.1.6.2
Parent bin: Lipid metabolism > fatty acid biosynthesis > endoplasmic reticulum-localized fatty acid elongase (FAE) system
Child terms with annotated genes: Lipid metabolism > fatty acid biosynthesis > endoplasmic reticulum-localized fatty acid elongase (FAE) system > very long chain fatty acid elongation > catalytic protein (CER2) (1)

Lipid metabolism > fatty acid biosynthesis > endoplasmic reticulum-localized fatty acid elongase (FAE) system > very long chain fatty acid elongation > catalytic protein (CER2) (1):
V3.Lp_chr2_0G20890
